Organism: Triticum turgidum
Source: MapMan bin assignment (PLAZA 5.0)

Genes assigned to this bin (3):
- TRITD4Av1G003870
- TRITD4Bv1G170430
- TRITD4Bv1G170560

MapMan bin: RNA processing > organelle machinery > RNA modification > tRNA modification > MnmA pathway > tRNA thiouridylase
Identifier: 16.11.3.1.1.1
Parent bin: RNA processing > organelle machinery > RNA modification > tRNA modification > MnmA pathway
